Tcf23
Organism: Mus musculus (translated from human by orthology)
Identifier: Q9JLR5
Protein name: Transcription factor 23

Regulation collected from pathway and interaction resources:
1. Binding partners, no direction known: Tcf12 [HINT, HuRI; PMID 14516699, 33961781]; Tcf4 [HINT, HuRI; PMID 33961781]